Carbohydrate-active enzymes of one genome, by CAZy family (locus or protein name [GenBank protein]).
Glycoside Hydrolases (GH) in 55 proteins; GlycosylTransferases (GT) in 27 proteins; Carbohydrate Esterases (CE) in 3 proteins; Auxiliary Activitys (AA) in 1 proteins; Carbohydrate-Binding Modules (CBM) in 23 proteins

GH1
  GRF56_14270 [QHC08486.1]
  GRF56_08030 [QHC07369.1]
GH2
  GRF56_02560 (EbgA) [QHC06378.1]
  GRF56_00905 [QHC06099.1]
GH4
  GRF56_02120 [QHC06307.1]
  GRF56_08015 [QHC07366.1]
GH9
  GRF56_17730 [QHC10135.1]
GH13
  GRF56_07555 [QHC07279.1]
  GRF56_12405 [QHC10048.1]
  GRF56_04090 (TreC) [QHC06654.1]
  GRF56_18255 [QHC09192.1]
  GRF56_20970 [QHC09670.1]
GH18+CBM5+CBM5
  GRF56_18960 [QHC09316.1]
  GRF56_18970 [QHC09317.1]
GH18+CBM5+CBM73
  GRF56_02000 [QHC06285.1]
GH20
  GRF56_09400 [QHC07616.1]
  GRF56_17740 [QHC09105.1]
GH23
  GRF56_06080 [QHC07003.1]
  GRF56_21580 [QHC10190.1]
  GRF56_09545 [QHC07640.1]
  GRF56_20475 (MltC) [QHC09577.1]
  GRF56_03470 [QHC06544.1]
  GRF56_14805 (MltF) [QHC08583.1]
  GRF56_16140 [QHC10106.1]
GH23+CBM50+CBM50+CBM50
  GRF56_16015 [QHC08800.1]
GH24
  GRF56_11945 [QHC08074.1]
GH32
  GRF56_09025 [QHC07549.1]
GH36
  GRF56_11720 [QHC08030.1]
GH38
  GRF56_11430 (MngB) [QHC07976.1]
GH42
  GRF56_06775 [QHC07134.1]
GH53
  GRF56_06785 [QHC07136.1]
  GRF56_06735 [QHC07126.1]
  GRF56_06770 [QHC07133.1]
GH73
  GRF56_09755 (FlgJ) [QHC07678.1]
GH77
  GRF56_20060 (MalQ) [QHC09509.1]
GH84
  GRF56_09175 [QHC07574.1]
GH92
  GRF56_15775 [QHC08760.1]
  GRF56_15760 [QHC08757.1]
  GRF56_15765 [QHC08758.1]
  GRF56_15770 [QHC08759.1]
GH102
  GRF56_12370 (MltA) [QHC08154.1]
GH103
  GRF56_18725 (MltB) [QHC09280.1]
  GRF56_09460 (MltB) [QHC07626.1]
GH108
  GRF56_16650 [QHC10116.1]
GHnc
  GRF56_19420 [QHC09397.1]
  GRF56_05050 [QHC06825.1]
  GRF56_12835 (MltG) [QHC10056.1]
GT1
  GRF56_05530 [QHC06909.1]
GT2
  GRF56_01150 [QHC06144.1]
  GRF56_10355 [QHC07783.1]
  GRF56_02375 [QHC06349.1]
  GRF56_07570 [QHC07282.1]
GT4
  GRF56_08895 [QHC07526.1]
  GRF56_08900 [QHC07527.1]
GT4+CE4
  GRF56_01160 [QHC06146.1]
GT5
  GRF56_04400 (GlgA) [QHC06701.1]
GT9
  GRF56_02370 [QHC06348.1]
  GRF56_01350 [QHC06176.1]
  GRF56_02380 (WaaF) [QHC06350.1]
GT19
  GRF56_07270 (LpxB) [QHC07227.1]
GT28
  GRF56_21525 (MurG) [QHC09756.1]
GT30
  GRF56_02385 [QHC06351.1]
GT35
  GRF56_13975 (GlgP) [QHC08434.1]
GT51
  GRF56_19900 (MrcB) [QHC09479.1]
  GRF56_10150 (PbpC) [QHC10021.1]
  GRF56_18370 [QHC09214.1]
  GRF56_13315 (MtgA) [QHC10067.1]
GT104
  GRF56_18535 (EarP) [QHC09245.1]
GT119
  GRF56_21530 (FtsW) [QHC09757.1]
  GRF56_18720 (RodA) [QHC09279.1]
GT121
  GRF56_01155 [QHC06145.1]
GTnc
  GRF56_08885 [QHC07524.1]
  GRF56_07560 [QHC07280.1]
  GRF56_10315 (PseG) [QHC07775.1]
CE9
  GRF56_09385 (NagA) [QHC07613.1]
CE11
  GRF56_21500 (LpxC) [QHC09752.1]
AA10+CBM73
  GRF56_04560 (GbpA) [QHC06732.1]
CBM5+CBM5
  GRF56_18955 [QHC10148.1]
CBM5+GH19
  GRF56_12285 [QHC08138.1]
CBM5+GH19+CBM73
  GRF56_18950 [QHC09315.1]
CBM34+GH13
  GRF56_00865 (MalZ) [QHC06091.1]
CBM41+CBM48+GH13
  GRF56_04645 (PulA) [QHC06749.1]
CBM48+GH13
  GRF56_20065 (GlgB) [QHC09510.1]
  GRF56_20070 (GlgX) [QHC09511.1]
  GRF56_13675 (GlgX) [QHC08374.1]
CBM50
  GRF56_02875 [QHC06438.1]
CBM50+CBM50
  GRF56_19560 [QHC09418.1]
  GRF56_05800 [QHC06960.1]
CBM73
  GRF56_01995 [QHC06284.1]
CBM73+GH18+CBM5
  GRF56_18910 [QHC10147.1]
CBMnc
  GRF56_04900 [QHC06796.1]

Name of this entry: Aeromonas veronii AVNIH1.